Pyridoxal 5'-phosphate salvage in Formicincola oecophyllae

Class: Cofactor metabolism. Proteins placed by automatic annotation (unreviewed entries).

Sub-pathway: pyridoxal 5'-phosphate from pyridoxine 5'-phosphate
Step 1 of 1: pyridoxal 5'-phosphate synthase (EC 1.4.3.5). Genes: pdxH (E3E12_00355, A0A4Y6UCG1)
  pyridoxine 5'-phosphate + O2 = pyridoxal 5'-phosphate + H2O2 [RHEA:15149]
  pyridoxamine 5'-phosphate + O2 + H2O = pyridoxal 5'-phosphate + H2O2 + NH4(+) [RHEA:15817]
